L-phenylalanine biosynthesis in Streptomyces carminius

Class: Amino-acid biosynthesis. Proteins placed by automatic annotation (unreviewed entries).

Sub-pathway: phenylpyruvate from prephenate
Step 1 of 1: prephenate dehydratase (EC 4.2.1.51). Genes: CUT44_18650 (A0A2M8LX20)
  prephenate + H(+) = 3-phenylpyruvate + CO2 + H2O [RHEA:21648]
